Glycolysis in Acetobacter senegalensis

Class: Carbohydrate degradation. Proteins placed by automatic annotation (unreviewed entries).

Sub-pathway: D-glyceraldehyde 3-phosphate and glycerone phosphate from D-glucose
Step 2 of 4: glucose-6-phosphate isomerase (EC 5.3.1.9). Genes: tal (ASN_2674, A0A0U5EWM2)
  alpha-D-glucose 6-phosphate = beta-D-fructose 6-phosphate [RHEA:11816]

Sub-pathway: D-glyceraldehyde 3-phosphate from glycerone phosphate
Step 1 of 1: triose-phosphate isomerase (EC 5.3.1.1). Genes: tpiA (ASN_3624, A0A0U5F0K3)
  D-glyceraldehyde 3-phosphate = dihydroxyacetone phosphate [RHEA:18585]

Sub-pathway: pyruvate from D-glyceraldehyde 3-phosphate
Step 2 of 5: phosphoglycerate kinase (EC 2.7.2.3). Genes: pgk (ASN_1587, A0A0U5EVG3)
  (2R)-3-phosphoglycerate + ATP = (2R)-3-phospho-glyceroyl phosphate + ADP [RHEA:14801]
Step 3 of 5: phosphoglycerate mutase (2,3-diphosphoglycerate-dependent) (EC 5.4.2.11); phosphoglycerate mutase (2,3-diphosphoglycerate-independent) (EC 5.4.2.12). Genes: gpm (ASN_171, A0A0U5ES67)
  (2R)-2-phosphoglycerate = (2R)-3-phosphoglycerate [RHEA:15901]
Step 4 of 5: phosphopyruvate hydratase (EC 4.2.1.11). Genes: eno (ASN_3765, A0A0U5BEM7)
  (2R)-2-phosphoglycerate = phosphoenolpyruvate + H2O [RHEA:10164]
Step 5 of 5: pyruvate kinase (EC 2.7.1.40). Genes: pykA (ASN_2799, A0A0U5EX07)
  pyruvate + ATP = phosphoenolpyruvate + ADP + H(+) [RHEA:18157]
